One subsystem of AGORA2 Alloscardovia omnicolens F0580, a genome-scale metabolic model of Alloscardovia omnicolens F0580, version 2.01: 7 reactions and 6 genes.

1. thiazole phosphate synthesis
   ATP + L-cysteine + 1-deoxy-D-xylulose 5-phosphate + L-tyrosine → 4-Hydroxy-benzyl alcohol + 4-Methyl-5-(2-phosphoethyl)-thiazole + L-alanine + AMP + CO2 + H2O + H+ + Diphosphate  (cytosol)
   Genes: HMPREF9244_RS01845 and unknown genes

2. thiamine-phosphate diphosphorylase, EC 2.5.1.3
   2-Methyl-4-amino-5-hydroxymethylpyrimidine diphosphate + 4-Methyl-5-(2-phosphoethyl)-thiazole + H+ → Diphosphate + Thiamin monophosphate  (cytosol)
   Genes: HMPREF9244_RS03095

3. Thiamin Pyrophosphokinase (Ec 2.7.6.2)
   ATP + Thiamin → AMP + H+ + Thiamine diphosphate  (cytosol)
   Genes: HMPREF9244_RS04820

4. thiaminase, EC 3.5.99.2
   H2O + Thiamin → 4-Amino-5-hydroxymethyl-2-methylpyrimidine + 4-Methyl-5-(2-hydroxyethyl)-thiazole + H+  (cytosol)
   Genes: HMPREF9244_RS03110

5. hydroxymethylpyrimidine kinase (ATP), EC 2.7.1.49
   4-Amino-5-hydroxymethyl-2-methylpyrimidine + ATP → 4-Amino-2-methyl-5-phosphomethylpyrimidine + ADP + H+  (cytosol)
   Genes: HMPREF9244_RS03105

6. phosphomethylpyrimidine kinase, EC 2.7.4.7
   4-Amino-2-methyl-5-phosphomethylpyrimidine + ATP → 2-Methyl-4-amino-5-hydroxymethylpyrimidine diphosphate + ADP  (cytosol)
   Genes: HMPREF9244_RS03105

7. hydroxyethylthiazole kinase, EC 2.7.1.50
   4-Methyl-5-(2-hydroxyethyl)-thiazole + ATP → 4-Methyl-5-(2-phosphoethyl)-thiazole + ADP + H+  (cytosol)
   Genes: HMPREF9244_RS03090

Subsystem: Thiamine metabolism